Organism: Oryzias sinensis. Proteins placed by automatic annotation (unreviewed entries).

Member: glycogen(starch) synthase (EC 2.4.1.11). Genes: ENSOSIG00000005081.1 (A0A8C7X492), ENSOSIG00000009255.1 (A0A8C7XR25)
  [(1->4)-alpha-D-glucosyl](n) + UDP-alpha-D-glucose = [(1->4)-alpha-D-glucosyl](n+1) + UDP + H(+) [RHEA:18549]
Member: UTP--glucose-1-phosphate uridylyltransferase (EC 2.7.7.9). Genes: ENSOSIG00000023369.1 (A0A8C7ZYL9)
  alpha-D-glucose 1-phosphate + UTP + H(+) = UDP-alpha-D-glucose + diphosphate [RHEA:19889]

Pathway: glycogen biosynthesis (glycan biosynthesis) in Oryzias sinensis.
